EMBL GEMs Verrucosispora maris AB 18 032: Central Metabolism
Organism: Verrucosispora maris AB 18 032
5 reactions and 10 genes.
The model file names no subsystems; reactions are grouped by the subsystem or pathway that their identifiers have in BiGG, VMH, KEGG or MetaCyc, so a group may be only a fragment of its pathway.

- Menaquinone 8 [cytosol] + Succinate [cytosol] + 2 H+ [periplasm] -> Fumarate [cytosol] + 2 H+ [cytosol] + Menaquinol 8 [cytosol]. Fumarate reductase / succinate dehydrogenase (irreversible) (periplasmic, membrane potential dissipating), encoded by WP_013732586.1 and WP_013732587.1 and WP_081476063.1.
- H+ + NADPH + Succinic semialdehyde <-> Gamma-hydroxybutyrate + NADP+ in the cytosol. Gamma-hydroxybutyrate dehydrogenase (NADPH) (EC 1.1.1.-, 1.1.1.), encoded by WP_013733165.1.
- Butanoyl-CoA <-> Isobutyryl-CoA in the cytosol. Isobutyryl-CoA mutase (EC 5.4.99.13), encoded by WP_013731541.1 and WP_013735843.1.
- Myo-Inositol + NAD+ -> H+ + NADH + 2-Inosose in the cytosol. Inositol 2-dehydrogenase (EC 1.1.1.18), encoded by WP_013733264.1 or WP_013733399.1 or WP_013734554.1.
- ATP + Phosphate + Pyruvate -> AMP + H+ + Phosphoenolpyruvate + Diphosphate in the cytosol. Pyruvate,phosphate dikinase. (EC 2.7.9.1), encoded by WP_013735354.1.

Genes: WP_013732586.1, WP_013732587.1, WP_081476063.1, WP_013733165.1, WP_013731541.1, WP_013735843.1, WP_013733264.1, WP_013733399.1, WP_013734554.1, WP_013735354.1